Lipoprotein biosynthesis (signal peptide cleavage) in Pannonibacter tanglangensis

Class: Protein modification. Proteins placed by automatic annotation (unreviewed entries).

Other members. Genes: lspA (GWI72_12070, A0A7X5JA44)
